Fructose and mannose metabolism - Myxocyprinus asiaticus (Chinese sucker)
KEGG pathway masi00051
Organism: Myxocyprinus asiaticus (Chinese sucker) (Eukaryotes > Animals > Fishes > Cypriniformes)
The steps and any description are KEGG's general ones. This genome's genes are matched to them by orthology.
Class: Metabolism > Carbohydrate metabolism

## GDP-Man biosynthesis, Man => GDP-Man (module M01015, complete in this genome)
Step 1: D-Mannose => D-Mannose 6-phosphate. ATP + D-Mannose <=> ADP + D-Mannose 6-phosphate (R01326, EC 2.7.1.1). Catalysed by hexokinase: hkdc1 (127411801), hk1 (127411803), 127413868, 127413870, 127427042, 127439674.
Step 2: D-Mannose 6-phosphate <=> D-Mannose 1-phosphate (R01818, EC 5.4.2.8). Catalysed by phosphomannomutase: pmm2 (127444459), 127449893, 127451295.
Step 3: D-Mannose 1-phosphate => GDP-mannose. GTP + D-Mannose 1-phosphate <=> Diphosphate + GDP-mannose (R00885, EC 2.7.7.13). Catalysed by mannose-1-phosphate guanylyltransferase: gmppb (127438718), gmppab (127445849), gmppaa (127447194), 127448860.

## GDP-L-Fuc biosynthesis, GDP-Man => GDP-L-Fuc (module M01016, complete in this genome)
Step 1: GDP-mannose => GDP-4-dehydro-6-deoxy-D-mannose. GDP-mannose <=> GDP-4-dehydro-6-deoxy-D-mannose + H2O (R00888, EC 4.2.1.47). Catalysed by GDPmannose 4,6-dehydratase: 127410342.
Step 2: GDP-4-dehydro-6-deoxy-D-mannose => GDP-L-fucose. GDP-L-fucose + NADP+ <=> GDP-4-dehydro-6-deoxy-D-mannose + NADPH + H+ (R05692, EC 1.1.1.271). Catalysed by GDP-L-fucose synthase: 127409717.

## Further reactions
* D-Fructose 6-phosphate <=> D-Mannose 6-phosphate. D-Mannose 6-phosphate <=> D-Fructose 6-phosphate (R00772, EC 5.3.1.8). Catalysed by mannose-6-phosphate isomerase: 127436070, 127437651.
* D-Fructose => D-Fructose 6-phosphate. ATP + D-Fructose <=> ADP + D-Fructose 6-phosphate (R00760, EC 2.7.1.1). Catalysed by hexokinase: hkdc1, hk1, 127413868, 127413870, 127427042, 127439674.
* D-Fructose 6-phosphate => D-Fructose 1,6-bisphosphate. ATP + D-Fructose 6-phosphate <=> ADP + D-Fructose 1,6-bisphosphate (R00756, EC 2.7.1.11). Catalysed by 6-phosphofructokinase 1: 127419250, 127420600, 127426477, 127428188, 127432023, 127434190, 127441101, 127442064, pfkmb (127446138), 127446919, pfkla (127448240), 127448880.
* D-Fructose 1,6-bisphosphate => D-Fructose 6-phosphate. D-Fructose 1,6-bisphosphate + H2O <=> D-Fructose 6-phosphate + Orthophosphate (R00762, EC 3.1.3.11). Catalysed by fructose-1,6-bisphosphatase I: fbp1b (127419235), 127424670, 127424680, 127436627, 127436636, 127440188.
* D-Fructose 1,6-bisphosphate <=> D-Glyceraldehyde 3-phosphate. D-Fructose 1,6-bisphosphate <=> Glycerone phosphate + D-Glyceraldehyde 3-phosphate (R01068, EC 4.1.2.13). Catalysed by fructose-bisphosphate aldolase, class I: aldob (127413110), 127417577, 127422347, aldoab (127422801), 127429193, 127430309, aldocb (127431011), 127450911, aldoaa (127451200).
* D-Glyceraldehyde 3-phosphate <=> Glycerone phosphate (R01015, EC 5.3.1.1). Catalysed by triosephosphate isomerase (TIM): 127424941, 127452728, 127453969.
* beta-D-Fructose 2,6-bisphosphate => D-Fructose 6-phosphate. beta-D-Fructose 2,6-bisphosphate + H2O <=> D-Fructose 6-phosphate + Orthophosphate (R00763, EC 3.1.3.46). Catalysed by 6-phosphofructo-2-kinase / fructose-2,6-biphosphatase 3: 127435151, 127436841; fructose-2,6-bisphosphatase: 127435056, tigara (127435553), tigarb (127436728), 127437351; 6-phosphofructo-2-kinase / fructose-2,6-biphosphatase 1: 127419207, si:dkey-96f10.1 (127419667); 6-phosphofructo-2-kinase / fructose-2,6-biphosphatase 2: pfkfb2a (127419633), pfkfb2b (127426615); 6-phosphofructo-2-kinase / fructose-2,6-biphosphatase 4: 127425909, pfkfb4a (127428092), pfkfb4b (127446143), 127448637.
* D-Fructose => D-Fructose 1-phosphate. ATP + D-Fructose <=> ADP + D-Fructose 1-phosphate (R00866, EC 2.7.1.3). Catalysed by ketohexokinase: khk (127455623).
* D-Fructose 1-phosphate <=> Glycerone phosphate + D-Glyceraldehyde (R02568, EC 4.1.2.13). Catalysed by fructose-bisphosphate aldolase, class I: aldob, 127417577, 127422347, aldoab, 127429193, 127430309, aldocb, 127450911, aldoaa.
* D-Glyceraldehyde => D-Glyceraldehyde 3-phosphate. ATP + D-Glyceraldehyde <=> ADP + D-Glyceraldehyde 3-phosphate (R01059, EC 2.7.1.28). Catalysed by triose/dihydroxyacetone kinase / FAD-AMP lyase (cyclizing): tkfc (127414297).
* beta-D-Fructose 2,6-bisphosphate => beta-D-Fructose 6-phosphate. beta-D-Fructose 2,6-bisphosphate + H2O <=> beta-D-Fructose 6-phosphate + Orthophosphate (R02731, EC 3.1.3.46). Catalysed by 6-phosphofructo-2-kinase / fructose-2,6-biphosphatase 3: 127435151, 127436841; fructose-2,6-bisphosphatase: 127435056, tigara, tigarb, 127437351.
* D-Sorbitol <=> D-Fructose. D-Sorbitol + NAD+ <=> D-Fructose + NADH + H+ (R00875, EC 1.1.1.14). Catalysed by L-iditol 2-dehydrogenase: sord (127409689), 127439828.
* D-Sorbitol <=> alpha-D-Glucose. D-Sorbitol + NADP+ <=> alpha-D-Glucose + NADPH + H+ (R01787, EC 1.1.1.21). Catalysed by aldehyde reductase: 127434852, 127436921.
* L-Fucose => L-Fucose 1-phosphate. ATP + L-Fucose <=> ADP + L-Fucose 1-phosphate (R03161, EC 2.7.1.52). Catalysed by fucokinase: 127437669.
* L-Fucose 1-phosphate <=> GDP-L-fucose. GTP + L-Fucose 1-phosphate <=> Diphosphate + GDP-L-fucose (R01951, EC 2.7.7.30). Catalysed by fucose-1-phosphate guanylyltransferase: fpgt (127424209).
* L-Fucose => L-Fucono-1,5-lactone. L-Fucose + NAD+ <=> L-Fucono-1,5-lactone + NADH + H+ (R08926, EC 1.1.1.122). Catalysed by D-threo-aldose 1-dehydrogenase: hsd17b14 (127451916).
* L-Fuconate => 2-Dehydro-3-deoxy-L-fuconate. L-Fuconate <=> 2-Dehydro-3-deoxy-L-fuconate + H2O (R03688, EC 4.2.1.68). Catalysed by L-fuconate dehydratase: enosf1 (127427389).
* alpha-L-Fucopyranose <=> beta-L-Fucopyranose (R10764, EC 5.1.3.29). Catalysed by L-fucose mutarotase: fuom (127412333).

## Modules complete in this genome
* GDP-L-Fuc biosynthesis, GDP-Man => GDP-L-Fuc (M01016)
* GDP-Man biosynthesis, Man => GDP-Man (M01015)
* GDP-Man biosynthesis, Fru-6P => GDP-Man (M01000)
